MapMan bin: Chromatin organisation > nucleosome remodeling > ISWI chromatin remodeling complexes > ISWI-CRA complex > component ARID5
Species: Vanilla planifolia
Database: MapMan bin assignment (PLAZA 5.0)
Identifier: 12.4.2.3.2
Parent bin: Chromatin organisation > nucleosome remodeling > ISWI chromatin remodeling complexes > ISWI-CRA complex

Genes assigned to this bin (1):
- HPP92_019289
